Tyrosine, Tryptophan, and Phenylalanine Metabolism in Bacillus fastidiosus NBRC 101226
Subsystem of EMBL GEMs Bacillus fastidiosus NBRC 101226, a genome-scale metabolic model of Bacillus fastidiosus NBRC 101226. It holds 18 reactions and 22 genes.
The model file names no subsystems; reactions are grouped by the subsystem or pathway that their identifiers have in BiGG, VMH, KEGG or MetaCyc, so a group may be only a fragment of its pathway.

1. 3-deoxy-D-arabino-heptulosonate 7-phosphate synthetase, EC 2.5.1.54
   D-Erythrose 4-phosphate + H2O + Phosphoenolpyruvate => 2-Dehydro-3-deoxy-D-arabino-heptonate 7-phosphate + Phosphate  (cytosol)
   Genes: BFA01S_RS12860 [WP_066230970_1]

2. 3-dehydroquinate synthase, EC 4.2.3.4
   2-Dehydro-3-deoxy-D-arabino-heptonate 7-phosphate => 3-Dehydroquinate + Phosphate  (cytosol)
   Genes: aroB [WP_066228707_1]

3. 3-dehydroquinate dehydratase, irreversible, EC 4.2.1.10
   3-Dehydroquinate => 3-Dehydroshikimate + H2O  (cytosol)
   Genes: WP_066234947.1

4. Shikimate dehydrogenase, EC 1.1.1.282
   3-Dehydroshikimate + H+ + Nicotinamide adenine dinucleotide phosphate - reduced <=> Nicotinamide adenine dinucleotide phosphate + Shikimate  (cytosol)
   Genes: aroE [WP_066225297_1]

5. Shikimate kinase, EC 2.7.1.71
   ATP + Shikimate => ADP + H+ + Shikimate 5-phosphate  (cytosol)
   Genes: BFA01S_RS19705 [WP_066234948_1]

6. 3-phosphoshikimate 1-carboxyvinyltransferase, EC 2.5.1.19
   Phosphoenolpyruvate + Shikimate 5-phosphate <=> 5-O-(1-Carboxyvinyl)-3-phosphoshikimate + Phosphate  (cytosol)
   Genes: aroA [WP_066233697_1]

7. Chorismate synthase, EC 4.2.3.5
   5-O-(1-Carboxyvinyl)-3-phosphoshikimate => Chorismate + Phosphate  (cytosol)
   Genes: aroC [WP_066228705_1]

8. Anthranilate synthase, EC 4.1.3.27
   Chorismate + L-Glutamine => Anthranilate + L-Glutamate + H+ + Pyruvate  (cytosol)
   Genes: pabA [WP_066227677_1] and trpE [WP_066228713_1]

9. Anthranilate phosphoribosyltransferase, EC 2.4.2.18
   Anthranilate + 5-Phospho-alpha-D-ribose 1-diphosphate => Diphosphate + N-(5-Phospho-D-ribosyl)anthranilate  (cytosol)
   Genes: trpD [WP_066228716_1]

10. Phosphoribosylanthranilate isomerase (irreversible), EC 5.3.1.24
   N-(5-Phospho-D-ribosyl)anthranilate => 1-(2-Carboxyphenylamino)-1-deoxy-D-ribulose 5-phosphate  (cytosol)
   Genes: BFA01S_RS09045 [WP_066228724_1]

11. Indole-3-glycerol-phosphate synthase, EC 4.1.1.48
   1-(2-Carboxyphenylamino)-1-deoxy-D-ribulose 5-phosphate + H+ => C'-(3-Indolyl)-glycerol 3-phosphate + CO2 + H2O  (cytosol)
   Genes: trpC [WP_066228719_1]

12. Tryptophan synthase (indoleglycerol phosphate), EC 4.2.1.20
   C'-(3-Indolyl)-glycerol 3-phosphate + L-Serine => Glyceraldehyde 3-phosphate + H2O + L-Tryptophan  (cytosol)
   Genes: trpB [WP_066228726_1] and WP_066228741.1

13. Phenylalanine transaminase, EC 2.6.1.9
   2-Oxoglutarate + L-Phenylalanine <=> L-Glutamate + Phenylpyruvate  (cytosol)
   Genes: hisH [WP_066225005_1] or hisC [WP_066228729_1] or pdxR [WP_066233369_1] or pdxR [WP_066235681_1] or WP_082799986.1

14. Tyrosine transaminase, EC 2.6.1.1, 2.6.1.5, 2.6.1.57
   2-Oxoglutarate + L-Tyrosine <=> 3-(4-Hydroxyphenyl)pyruvate + L-Glutamate  (cytosol)
   Genes: hisH [WP_066225005_1] or hisC [WP_066228729_1] or pdxR [WP_066233369_1] or pdxR [WP_066235681_1] or WP_082799986.1

15. Chorismate mutase, EC 5.4.99.5
   Chorismate => Prephenate  (cytosol)
   Genes: aroH [WP_066228710_1] or BFA01S_RS12860 [WP_066230970_1] or BFA01S_RS16340 [WP_066233043_1]

16. Prephenate dehydrogenase, EC 1.3.1.12
   Nicotinamide adenine dinucleotide + Prephenate => 3-(4-Hydroxyphenyl)pyruvate + CO2 + Nicotinamide adenine dinucleotide - reduced  (cytosol)
   Genes: BFA01S_RS09065 [WP_066228732_1]

17. Prephenate dehydratase, EC 4.2.1.91
   H+ + Prephenate => CO2 + H2O + Phenylpyruvate  (cytosol)
   Genes: pheA [WP_066233017_1]

18. Tryptophan synthase (indole), EC 4.2.1.20
   Indole + L-Serine => H2O + L-Tryptophan  (cytosol)
   Genes: trpB [WP_066231278_1]